Alpha-ribazole biosynthesis in Mycobacterium adipatum

Class: Nucleoside biosynthesis. Proteins placed by automatic annotation (unreviewed entries).

Sub-pathway: alpha-ribazole from 5,6-dimethylbenzimidazole
Step 1 of 2: nicotinate-nucleotide--dimethylbenzimidazole phosphoribosyltransferase (EC 2.4.2.21). Genes: cobT (A7U43_13545, A0A172UMD9)
  5,6-dimethylbenzimidazole + nicotinate beta-D-ribonucleotide = alpha-ribazole 5'-phosphate + nicotinate + H(+) [RHEA:11196]
